MapMan bin: Protein biosynthesis > ribosome biogenesis > rRNA biosynthesis > post-transcriptional rRNA modification > pseudouridylation > H/ACA small nucleolar ribonucleoprotein (snoRNP) rRNA pseudouridylation complex > core component Gar1
Species: Lotus japonicus
Database: MapMan bin assignment (MapMan store resource 543)
Identifier: 17.1.1.2.2.1.2
Parent bin: Protein biosynthesis > ribosome biogenesis > rRNA biosynthesis > post-transcriptional rRNA modification > pseudouridylation > H/ACA small nucleolar ribonucleoprotein (snoRNP) rRNA pseudouridylation complex

Genes assigned to this bin (1):
- lotjagi1g1v0642700_lc
